Oxidative phosphorylation in Phycicoccus elongatus Lp2

Class: Energy metabolism. Proteins placed by automatic annotation (unreviewed entries).

Member: cytochrome-c oxidase (EC 7.1.1.9). Genes: ctaD (BN10_360011, N0E4A9)
  4 Fe(II)-[cytochrome c] + O2 + 8 H(+)(in) = 4 Fe(III)-[cytochrome c] + 2 H2O + 4 H(+)(out) [RHEA:11436]
